Protein biosynthesis > ribosome biogenesis > large ribosomal subunit (LSU) > LSU proteome > component RPL4
Schrenkiella parvula, MapMan bin assignment (PLAZA 5.0)

Identifier: 17.1.2.1.2
Parent bin: Protein biosynthesis > ribosome biogenesis > large ribosomal subunit (LSU) > LSU proteome

Genes assigned to this bin (2):
- Sp3g07960
- Sp6g39720
